Organism: Flavobacterium gillisiae. Proteins placed by automatic annotation (unreviewed entries).

Sub-pathway: alpha-ribazole from 5,6-dimethylbenzimidazole
Step 1 of 2: nicotinate-nucleotide--dimethylbenzimidazole phosphoribosyltransferase (EC 2.4.2.21). Genes: cobT (SAMN05443667_11393, A0A1H4FG74)
  5,6-dimethylbenzimidazole + nicotinate beta-D-ribonucleotide = alpha-ribazole 5'-phosphate + nicotinate + H(+) [RHEA:11196]

Pathway: alpha-ribazole biosynthesis (nucleoside biosynthesis) in Flavobacterium gillisiae.
